Organism: Equus caballus

Receptors in cell-cell communication lists:
- NRP2: listed by ConnectomeDB2025; inferred from the human pair; PMID 16098142, 27880905
- PLXNA1: listed by ConnectomeDB2025; inferred from the human pair; PMID 32365351
- PLXNA4: listed by ConnectomeDB2025; inferred from the human pair; PMID 32365351
- PLXND1: listed by ConnectomeDB2025; inferred from the human pair; PMID 27880905

Ligand: SEMA3G